Starch and sucrose metabolism in Leuconostoc pseudomesenteroides ERR2221296
Subsystem of AGORA2 Leuconostoc pseudomesenteroides ERR2221296, a genome-scale metabolic model of Leuconostoc pseudomesenteroides ERR2221296, version 2.01. It holds 17 reactions and 8 genes.
Reactions are grouped by the subsystem they have in other AGORA2 strains.

reaction | equation | compartment | EC | gene rule | PMID
1,4-beta-D-Glucan glucohydrolase | cellobiose + H2O => 2 D-glucose | cytoplasm | 3.2.1.21 | ERR2221296.contigs.RAST.CDS.1038 | -
beta-glucosidase (methyl-alpha-D-glucoside) | H2O + alpha-Methyl-D-glucoside <=> D-glucose + methanol | cytoplasm | 3.2.1.21 | ERR2221296.contigs.RAST.CDS.1038 | -
beta-glucosidase | H2O + beta-Methylglucoside <=> D-glucose + methanol | cytoplasm | 3.2.1.21 | ERR2221296.contigs.RAST.CDS.1038 | -
Maltose phosphorylase | Maltose + phosphate <=> beta D-Glucose 1-phosphate + D-glucose | cytoplasm | 2.4.1.8 | ERR2221296.contigs.RAST.CDS.1316 and ERR2221296.contigs.RAST.CDS.1316 | -
alpha,alpha-Trehalose:orthophosphate beta-D-glucosyltransferase | phosphate + Trehalose <=> beta D-Glucose 1-phosphate + D-glucose | cytoplasm | 2.4.1.64 | ERR2221296.contigs.RAST.CDS.1316 and ERR2221296.contigs.RAST.CDS.1316 | -
Maltodextrin glucosidase (dextrin) | Dextrin + 5 H2O => 6 D-glucose | cytoplasm | 3.2.1.20 | ERR2221296.contigs.RAST.CDS.1320 or ERR2221296.contigs.RAST.CDS.1322 | -
beta-fructofuranosidase | H2O + Sucrose 6-phosphate => D-Fructose + D-Glucose 6-phosphate | cytoplasm | 3.2.1.26 | ERR2221296.contigs.RAST.CDS.1044 | -
trehalose 6-phosphate:phosphate b-D-glucosyltransferase | phosphate + alpha,alpha-Trehalose 6-phosphate <=> D-Glucose 1-phosphate + D-Glucose 6-phosphate | cytoplasm | 2.4.1.216 | ERR2221296.contigs.RAST.CDS.1962 | -
Isomaltose 6-alpha-D-glucanohydrolase | H2O + Isomaltose, Brachiose => 2 D-glucose | cytoplasm | 3.2.1.10 | ERR2221296.contigs.RAST.CDS.1322 or ERR2221296.contigs.RAST.CDS.1320 | -
maltose-6-phosphate hydrolase | H2O + Maltose 6-phosphate => D-Glucose 6-phosphate + D-glucose | cytoplasm | 3.2.1.122 | - | -
Maltodextrin glucosidase (maltoheptaose) | H2O + maltoheptaose => D-glucose + Maltohexaose | cytoplasm | 3.2.1.1 | ERR2221296.contigs.RAST.CDS.1322 or ERR2221296.contigs.RAST.CDS.1320 | -
Maltodextrin glucosidase (maltohexaose) | H2O + Maltohexaose => D-glucose + maltopentaose | cytoplasm | 3.2.1.1 | ERR2221296.contigs.RAST.CDS.1320 or ERR2221296.contigs.RAST.CDS.1322 | -
Maltodextrin glucosidase (maltopentaose) | H2O + maltopentaose => D-glucose + Maltotetraose | cytoplasm | 3.2.1.1 | ERR2221296.contigs.RAST.CDS.1322 or ERR2221296.contigs.RAST.CDS.1320 | -
Maltodextrin glucosidase (maltotetraose) | H2O + Maltotetraose => D-glucose + maltotriose | cytoplasm | 3.2.1.1 | ERR2221296.contigs.RAST.CDS.1322 or ERR2221296.contigs.RAST.CDS.1320 | -
Maltodextrin Glucosidase (Maltotriose) | H2O + maltotriose => D-glucose + Maltose | cytoplasm | 3.2.1.20 | ERR2221296.contigs.RAST.CDS.1322 or ERR2221296.contigs.RAST.CDS.1320 | -
Alpha-Glucosidase | H2O + Maltose => 2 D-glucose | cytoplasm | 3.2.1.20 | ERR2221296.contigs.RAST.CDS.1322 or ERR2221296.contigs.RAST.CDS.1320 or ERR2221296.contigs.RAST.CDS.1306 | -
maltose O-acetyltransferase | Acetyl-CoA + Maltose <=> Acetyl-maltose + CoA | cytoplasm | 2.3.1.79 | ERR2221296.contigs.RAST.CDS.251 | -